One subsystem of Path2Models BMID000000141997, a genome-scale metabolic model of Cryptococcus neoformans var. neoformans serotype D (strain B-3501A): 14 reactions and 9 genes.
The model assigns no subsystems; reactions are grouped by the KEGG pathway of their KEGG reaction, so a group may be only a fragment of its pathway. Arrows are two-way because the pipeline did not curate directions.

- H(+) + 2-methoxy-6-(all-trans-octaprenyl)phenol + S-adenosyl-L-homocysteine <=> S-adenosyl-L-methionine + 3-(all-trans-octaprenyl)benzene-1,2-diol in the intracellular. S-adenosyl-L-methionine:3-(all-trans-octaprenyl)benzene-1,2-diol 2-O-methyltransferase (EC 2.1.1.222, 2.1.1.64), encoded by CNBK2560.
- H(+) + S-adenosyl-L-homocysteine + 2-Polyprenyl-6-methoxyphenol <=> S-adenosyl-L-methionine + 2-Polyprenyl-6-hydroxyphenol in the intracellular. S-adenosyl-L-methionine:3-polyprenylcatechol 1-O-methyltransferase (EC 2.1.1.222), encoded by CNBK2560.
- S-adenosyl-L-homocysteine + Ubiquinone <=> S-adenosyl-L-methionine + 2-Polyprenyl-3-methyl-5-hydroxy-6-methoxy-1,4-benzoquinone in the intracellular. R08781 (EC 2.1.1.114, 2.1.1.64), encoded by CNBK2560.
- H2O + NADP(+) + 2-Polyprenyl-3-methyl-5-hydroxy-6-methoxy-1,4-benzoquinone <=> H(+) + dioxygen + NADPH + 2-Polyprenyl-3-methyl-6-methoxy-1,4-benzoquinone in the intracellular. R08775 (EC 1.14.13.-), encoded by CNBD5090.
- S-adenosyl-L-homocysteine + 2-Polyprenyl-3-methyl-6-methoxy-1,4-benzoquinone <=> S-adenosyl-L-methionine + 2-Polyprenyl-6-methoxy-1,4-benzoquinone in the intracellular. R08774 (EC 2.1.1.201), encoded by CNBA1220.
- H2O + 2-Polyprenyl-6-methoxy-1,4-benzoquinone <=> dioxygen + 2-Polyprenyl-6-methoxyphenol in the intracellular. R08773 (EC 1.14.13.-), encoded by CNBH3840.
- H2O + 2-hexaprenyl-6-methoxy-1,4-benzoquinone <=> dioxygen + 2-hexaprenyl-6-methoxyphenol in the intracellular. R04982 (EC 1.14.13.-), encoded by CNBH3840.
- H(+) + H2O + NADP(+) + 2-Hexaprenyl-3-methyl-5-hydroxy-6-methoxy-1,4-benzoquinone <=> H(+) + dioxygen + NADPH + 2-Hexaprenyl-3-methyl-6-methoxy-1,4-benzoquinone in the intracellular. R04984 (EC 1.14.13.-), encoded by CNBD5090.
- H(+) + S-adenosyl-L-homocysteine + 2-Hexaprenyl-3-methyl-6-methoxy-1,4-benzoquinone <=> S-adenosyl-L-methionine + 2-hexaprenyl-6-methoxy-1,4-benzoquinone in the intracellular. R04983 (EC 2.1.1.201), encoded by CNBA1220.
- H(+) + S-adenosyl-L-homocysteine + Ubiquinone-8 <=> S-adenosyl-L-methionine + 5-hydroxy-6-methoxy-3-methyl-2-octaprenyl-1,4-benzoquinone in the intracellular. R05614 (EC 2.1.1.64), encoded by CNBK2560.
- 2-oxoglutarate + L-tyrosine zwitterion <=> 3-(4-hydroxyphenyl)pyruvate + L-glutamate in the intracellular. L-tyrosine:2-oxoglutarate aminotransferase (EC 2.6.1.1, 2.6.1.5, 2.6.1.57, 2.6.1.9), encoded by CNBB2510 or CNBF0280 or CNBM0840 or CNBB2670.
- H(+) + diphosphate(3-) + 4-Hydroxy-3-polyprenylbenzoate <=> 4-hydroxybenzoate + all-trans-Polyprenyl diphosphate in the intracellular. Polyisopentenylpyrolinate:4-hydroxybenzoate nonaprenyltransferase (EC 2.5.1.-, 2.5.1.39), encoded by CNBC5470.
- all-trans-Hexaprenyl diphosphate + 4-hydroxybenzoate <=> diphosphate(3-) + 3-hexaprenyl-4-hydroxybenzoate in the intracellular. R05616 (EC 2.5.1.-, 2.5.1.39), encoded by CNBC5470.
- H(+) + diphosphate(3-) + nonaprenyl-4-hydroxybenzoate <=> 4-hydroxybenzoate + Solanesyl diphosphate in the intracellular. solanesyl-diphosphate:4-hydroxybenzoate nonaprenyltransferase (EC 2.5.1.39), encoded by CNBC5470.

Genes: CNBK2560, CNBC5470, CNBB2510, CNBF0280, CNBM0840, CNBB2670, CNBH3840, CNBA1220, CNBD5090

Subsystem: Ubiquinone and other terpenoid-quinone biosynthesis